Organism: Zea mays
Source: MapMan bin assignment (MapMan store resource 537)

Polygalacturonase activities (7):
- LOC103644217 (polygalacturonase)
- LOC103637332 (polygalacturonase At1g48100)
- LOC103644218 (polygalacturonase ADPG1)
- LOC100191933 (Polygalacturonase QRT3)
- LOC103632591 (BURP domain-containing protein 14-like)
- LOC103644219 (polygalacturonase ADPG2)
- LOC100279594 (uncharacterized LOC100279594)

Pectate lyase (8):
LOC100281162 LOC107275230 LOC100281581 LOC100284356 LOC100284055 LOC100273705 LOC103636583 LOC100502180

Acetylation (18):
LOC100191660, LOC100383497, LOC100274158, LOC100274042, Zm00001d042553, LOC100285650, LOC103654216, LOC103649870, LOC109940010, LOC103636409, LOC100273728, LOC100274457, LOC103641832, LOC100284816, LOC100280212, LOC103652245, LOC103639219, LOC103629683

Adhesion (13):
LOC100279065, LOC103635761, LOC103647008, LOC103635595, Zm00001d031671, LOC100193539, LOC100194145, LOC103630435, LOC103627760, LOC100276901, LOC100382408, LOC103651025, LOC103630388

MapMan bin: Cell wall organisation > pectin > modification and degradation
Identifier: 21.3.5
Parent bin: Cell wall organisation > pectin
Child terms with annotated genes: Cell wall organisation > pectin > modification and degradation > polygalacturonase activities (7); Cell wall organisation > pectin > modification and degradation > pectate lyase (8); Cell wall organisation > pectin > modification and degradation > pectin acetylation (18); Cell wall organisation > pectin > modification and degradation > pectin-dependent cell adhesion (13)
